Organism: Paenibacillus contaminans. Proteins placed by automatic annotation (unreviewed entries).

Sub-pathway: AMP from IMP
Step 1 of 2: adenylosuccinate synthase (EC 6.3.4.4). Genes: purA (DQG23_29525, A0A329M7M8), purA (DQG23_21080, A0A329MI51)
  IMP + L-aspartate + GTP = N(6)-(1,2-dicarboxyethyl)-AMP + GDP + phosphate + 2 H(+) [RHEA:15753]
Step 2 of 2: adenylosuccinate lyase (EC 4.3.2.2). Genes: DQG23_32135 (A0A329M4W2)
  (2S)-2-[5-amino-1-(5-phospho-beta-D-ribosyl)imidazole-4-carboxamido]succinate = 5-amino-1-(5-phospho-beta-D-ribosyl)imidazole-4-carboxamide + fumarate [RHEA:23920]
  N(6)-(1,2-dicarboxyethyl)-AMP = fumarate + AMP [RHEA:16853]

Pathway: AMP biosynthesis via de novo pathway (purine metabolism) in Paenibacillus contaminans.
